Phospholipid metabolism in Fundidesulfovibrio magnetotacticus

Class: Lipid metabolism. Proteins placed by automatic annotation (unreviewed entries).

Member: acyl phosphate:glycerol-3-phosphate acyltransferase (EC 2.3.1.275). Genes: plsY (NNJEOMEG_02655, A0A6V8LYT4)
  an acyl phosphate + sn-glycerol 3-phosphate = a 1-acyl-sn-glycero-3-phosphate + phosphate [RHEA:34075]
Member: phosphate acyltransferase (EC 2.3.1.274). Genes: plsX (NNJEOMEG_03485, A0A6V8M184)
  a fatty acyl-[ACP] + phosphate = an acyl phosphate + holo-[ACP] [RHEA:42292]
